2213046.3 (emmamglass/ProbioticsAndWomensHealth): Pyrimidine metabolism
Organism: Robertkochia solimangrovi
61 reactions and 63 genes.
The model file names no subsystems; reactions are grouped by the subsystem or pathway that their identifiers have in BiGG, VMH, KEGG or MetaCyc, so a group may be only a fragment of its pathway.
Identifiers like porl:BG023_112183 are KEGG genes, often of other species, which seem to stand in for this genome's matching genes.

1. Cytidylate Kinase, EC 2.7.4.14, 2.7.4.25
   CMP + ATP + H+ ⇌ CDP + ADP  (cytosol)
   Genes: porl:BG023_112183 or clh:IX49_00570

2. 2'-Deoxycytidine diphosphate:oxidized-thioredoxin 2'-oxidoreductase, EC 1.17.4.1
   CDP + trdrd ⇌ H2O + dCDP + trdox  (cytosol)
   Genes: gaa:HX109_06750 or mlt:VC82_1541 or aalg:AREALGSMS7_01038 or syi:SB49_08185

3. Cytidylate Kinase, EC 2.7.4.14, 2.7.4.25
   ATP + H+ + dCMP ⇌ dCDP + ADP  (cytosol)
   Genes: porl:BG023_112183 or clh:IX49_00570

4. dCTP:cytidine 5'-phosphotransferase, EC 2.7.1.48
   dCTP + Cytidine ⇌ CMP + H+ + dCDP  (cytosol)
   Genes: sze:AW14_08785

5. dCTP:uridine 5'-phosphotransferase, EC 2.7.1.48
   Uridine + dCTP ⇌ H+ + UMP + dCDP  (cytosol)
   Genes: sze:AW14_08785

6. Ump Kinase, EC 2.7.4.14, 2.7.4.22, 2.7.4.4
   ATP + H+ + UMP ⇌ ADP + UDP  (cytosol)
   Genes: porl:BG023_112183 or clh:IX49_00570 or gaa:HX109_04540

7. Rxnqt-4150, EC 3.1.3.5
   H2O + UMP → Phosphate + Uridine  (cytosol)
   Genes: mhat:B824_6360 or ori:Q785_02475 or vpn:A21D_00711 or gaa:HX109_03420 or gaa:HX109_12820 or ibu:IB211_02953c or sva:SVA_2528

8. Cytidine Deaminase, EC 3.5.4.5
   Cytidine + H2O + H+ ⇌ Uridine + NH3  (cytosol)
   Genes: dau:Daud_2046 or gaa:HX109_08705

9. ITP:uridine 5'-phosphotransferase, EC 2.7.1.48
   ITP + Uridine ⇌ IDP + H+ + UMP  (cytosol)
   Genes: sze:AW14_08785

10. ITP:cytidine 5'-phosphotransferase, EC 2.7.1.48
   ITP + Cytidine ⇌ CMP + H+ + IDP  (cytosol)
   Genes: sze:AW14_08785

11. dUTP:uridine 5'-phosphotransferase, EC 2.7.1.48
   Uridine + dUTP ⇌ H+ + UMP + dUDP  (cytosol)
   Genes: sze:AW14_08785

12. dGTP:uridine 5'-phosphotransferase, EC 2.7.1.48
   dGTP + Uridine ⇌ H+ + UMP + dGDP  (cytosol)
   Genes: sze:AW14_08785

13. GTP:uridine 5'-phosphotransferase, EC 2.7.1.48
   GTP + Uridine ⇌ GDP + H+ + UMP  (cytosol)
   Genes: sze:AW14_08785

14. UTP:uridine 5'-phosphotransferase, EC 2.7.1.48
   UTP + Uridine ⇌ UDP + H+ + UMP  (cytosol)
   Genes: sze:AW14_08785

15. dTTP:uridine 5'-phosphotransferase, EC 2.7.1.48
   Uridine + TTP ⇌ H+ + UMP + dTDP  (cytosol)
   Genes: sze:AW14_08785

16. ATP:uridine 5'-phosphotransferase, EC 2.7.1.48
   ATP + Uridine ⇌ ADP + H+ + UMP  (cytosol)
   Genes: sze:AW14_08785 or tlt:OCC_10494

17. dATP:uridine 5'-phosphotransferase, EC 2.7.1.48
   dATP + Uridine ⇌ H+ + UMP + dADP  (cytosol)
   Genes: sze:AW14_08785

18. dATP:cytidine 5'-phosphotransferase, EC 2.7.1.48
   dATP + Cytidine ⇌ CMP + H+ + dADP  (cytosol)
   Genes: sze:AW14_08785

19. dTTP:cytidine 5'-phosphotransferase, EC 2.7.1.48
   TTP + Cytidine ⇌ dTDP + CMP + H+  (cytosol)
   Genes: sze:AW14_08785

20. Dtdp Phosphotransferase, EC 2.7.4.6
   ATP + dTDP ⇌ ADP + TTP  (cytosol)
   Genes: gaa:HX109_12110

21. dGTP:cytidine 5'-phosphotransferase, EC 2.7.1.48
   dGTP + Cytidine ⇌ CMP + H+ + dGDP  (cytosol)
   Genes: sze:AW14_08785

22. 2'-Deoxyuridine 5'-diphosphate:oxidized-thioredoxin, EC 1.17.4.1
   UDP + trdrd ⇌ dUDP + H2O + trdox  (cytosol)
   Genes: gaa:HX109_06750 or mlt:VC82_1541 or aalg:AREALGSMS7_01038 or syi:SB49_08185

23. dUTP:cytidine 5'-phosphotransferase, EC 2.7.1.48
   dUTP + Cytidine ⇌ CMP + H+ + dUDP  (cytosol)
   Genes: sze:AW14_08785

24. Dudp Phosphotransferase, EC 2.7.4.6
   ATP + dUDP ⇌ ADP + dUTP  (cytosol)
   Genes: gaa:HX109_12110

25. Dutp Pyrophosphatase, EC 3.6.1.19, 3.6.1.23
   dUTP + H2O → PPi + dUMP + 2 H+  (cytosol)
   Genes: asl:Aeqsu_0981 or fcm:BIW12_02680 or fek:C1H87_04760

26. 5'-Nucleotidase (Dump), EC 3.1.3.5
   H2O + dUMP → Phosphate + Deoxyuridine  (cytosol)
   Genes: mhat:B824_6360 or ori:Q785_02475 or vpn:A21D_00711 or gaa:HX109_03420 or gaa:HX109_12820 or ibu:IB211_02953c or sva:SVA_2528

27. Deoxycytidine aminohydrolase, EC 3.5.4.14, 3.5.4.5
   H2O + H+ + Deoxycytidine ⇌ Deoxyuridine + NH3  (cytosol)
   Genes: dau:Daud_2046 or gaa:HX109_08705

28. ATP:deoxyuridine 5'-phosphotransferase, EC 2.7.1.21
   ATP + Deoxyuridine ⇌ ADP + H+ + dUMP  (cytosol)
   Genes: gaa:HX109_06230

29. Dcmp Aminohydrolase, EC 3.5.4.12
   H2O + H+ + dCMP ⇌ NH3 + dUMP  (cytosol)
   Genes: mesq:C7H62_1352

30. 5,10-Methylenetetrahydrofolate:dUMP C-methyltransferase, EC 2.1.1.45
   5-10-Methylenetetrahydrofolate + dUMP → dTMP + Dihydrofolate  (cytosol)
   Genes: gaa:HX109_09320

31. 5'-nucleotidase (dTMP), EC 3.1.3.35, 3.1.3.5
   dTMP + H2O → Thymidine + Phosphate  (cytosol)
   Genes: mhat:B824_6360 or ori:Q785_02475 or vpn:A21D_00711 or gaa:HX109_03420 or gaa:HX109_12820 or ibu:IB211_02953c or sva:SVA_2528

32. ATP:thymidine 5'-phosphotransferase, EC 2.7.1.21
   Thymidine + ATP ⇌ dTMP + ADP + H+  (cytosol)
   Genes: gaa:HX109_06230

33. deoxyuridine:orthophosphate 2-deoxy-D-ribosyltransferase, EC 2.4.2.1, 2.4.2.23, 2.4.2.3
   Phosphate + Deoxyuridine ⇌ Uracil + deoxyribose-1-phosphate  (cytosol)
   Genes: gaa:HX109_04100 or emar:D1013_12510

34. UMP diphosphorylase, EC 2.4.2.9
   Uracil + PRPP → PPi + H+ + UMP  (cytosol)
   Genes: gaa:HX109_01860 or gaa:HX109_11925

35. Uridine:Phosphate Alpha-D-Ribosyltransferase, EC 2.4.2.2, 2.4.2.3
   Phosphate + Uridine ⇌ Uracil + Ribose 1-phosphate  (cytosol)
   Genes: emar:D1013_12510

36. Thioredoxin Reductase (Nadph), EC 1.6.4.5, 1.8.1.9
   trdox + NADPH + H+ ⇌ trdrd + NADP  (cytosol)
   Genes: gaa:HX109_09425 or gaa:HX109_15275 or kan:IMCC3317_24920 or mdx:BTO20_18380 or aqb:D1818_09535 or goq:ACH46_10185 or mnv:MNVI_37660 or goq:ACH46_10195 or msp:Mspyr1_52030 or mxe:MYXE_20100 or req:REQ_25220 or lpil:LIP_0504 or sphe:GFH32_17950 or mul:MUL_1479 or emt:CPZ25_015905

37. Dcdp Phosphotransferase, EC 2.7.4.6
   ATP + dCDP ⇌ ADP + dCTP  (cytosol)
   Genes: gaa:HX109_12110

38. ATP:CDP phosphotransferase, EC 2.7.4.6
   ATP + CDP ⇌ ADP + CTP  (cytosol)
   Genes: gaa:HX109_12110

39. Cytidine-5'-Monophosphate Phosphohydrolase, EC 3.1.3.5, 3.1.3.91
   H2O + CMP → Phosphate + Cytidine  (cytosol)
   Genes: mhat:B824_6360 or ori:Q785_02475 or vpn:A21D_00711 or gaa:HX109_03420 or gaa:HX109_12820 or ibu:IB211_02953c or sva:SVA_2528

40. UTP:cytidine 5'-phosphotransferase, EC 2.7.1.48
   UTP + Cytidine ⇌ UDP + CMP + H+  (cytosol)
   Genes: sze:AW14_08785

41. ATP:cytidine 5'-phosphotransferase, EC 2.7.1.-, 2.7.1.213, 2.7.1.48
   ATP + Cytidine ⇌ ADP + CMP + H+  (cytosol)
   Genes: sze:AW14_08785 or tlt:OCC_10494

42. GTP:cytidine 5'-phosphotransferase, EC 2.7.1.-, 2.7.1.48
   GTP + Cytidine ⇌ GDP + CMP + H+  (cytosol)
   Genes: sze:AW14_08785

43. CARBPSYN-RXN, EC 6.3.5.5
   L-Glutamine + H2O + 2 ATP + H2CO3 → Carbamoylphosphate + 2 ADP + Phosphate + L-Glutamate + 2 H+  (cytosol)
   Genes: gaa:HX109_01205 or fop:FNB79_10110 or haxi:HAALTHF_04080n or gaa:HX109_02720

44. ASPCARBTRANS-RXN, EC 2.1.3.2
   L-Aspartate + Carbamoylphosphate → Phosphate + H+ + N-Carbamoyl-L-aspartate  (cytosol)
   Genes: kan:IMCC3317_13630

45. Dihydroorotase, EC 3.5.2.3
   N-Carbamoyl-L-aspartate + H+ ⇌ S-Dihydroorotate + H2O  (cytosol)
   Genes: lri:NCTC12151_00952 or lalw:BTM29_10770 or gaa:HX109_05600 or gaa:HX109_13345

46. (S)-dihydroorotate:quinone oxidoreductase, EC 1.3.5.2
   Chinone + S-Dihydroorotate ⇌ Quinol + Orotate  (cytosol)
   Genes: fpal:HYN49_09755

47. OPRT, EC 2.4.2.10
   PPi + H+ + Orotidylic acid ⇌ Orotate + PRPP  (cytosol)
   Genes: gaa:HX109_08750

48. (S)-Dihydroorotate:Nad+ Oxidoreductase, EC 1.3.1.14, 1.3.3.2
   NAD + S-Dihydroorotate ⇌ NADH + H+ + Orotate  (cytosol)
   Genes: cazo:G3A45_09645

49. 3-Hydroxypropionate:Nadp+ Oxidoreductase, EC 1.1.1.-, 1.1.1.298
   Hydracrylic acid + NADP ⇌ 3-Oxopropanoate + NADPH + H+  (cytosol)
   Genes: pala:CO695_14495 or kan:IMCC3317_30520

50. Cytidine-5'-Monophosphate Phosphoribohydrolase, EC 3.2.2.10
   H2O + CMP ⇌ Cytosine + alpha-D-Ribose 5-phosphate  (cytosol)
   Genes: com:CMT41_12040

51. 2',3'-Cyclic UMP 3'-nucleotidohydrolase, EC 3.1.4.16
   2',3'-Cyclic UMP + H2O ⇌ 3'-UMP + H+  (cytosol)
   Genes: vpn:A21D_00711

52. 3'-nucleotidase (3'-UMP), EC 3.1.3.6
   H2O + 3'-UMP → Phosphate + Uridine  (cytosol)
   Genes: vpn:A21D_00711

53. 2',3'-Cyclic CMP 3'-nucleotidohydrolase, EC 3.1.4.16
   2',3'-Cyclic CMP + H2O ⇌ 3'-CMP + H+  (cytosol)
   Genes: vpn:A21D_00711

54. 3'-nucleotidase (3'-cMP), EC 3.1.3.6
   H2O + 3'-CMP → Phosphate + Cytidine  (cytosol)
   Genes: vpn:A21D_00711

55. ODCase, EC 4.1.1.23
   Orotidylic acid + H+ → CO2 + UMP  (cytosol)
   Genes: fgl:EM308_08905

56. ATP:UDP phosphotransferase, EC 2.7.4.6
   ATP + UDP ⇌ ADP + UTP  (cytosol)
   Genes: gaa:HX109_12110

57. CTP synthase, EC 6.3.4.2
   H2O + ATP + L-Glutamine + UTP → ADP + Phosphate + L-Glutamate + CTP + 2 H+  (cytosol)
   Genes: gaa:HX109_15875 or calh:IJ00_06725

58. Utp:Ammonia Ligase (Adp-Forming), EC 6.3.4.2
   ATP + NH3 + UTP → ADP + Phosphate + CTP + 2 H+  (cytosol)
   Genes: gaa:HX109_15875 or calh:IJ00_06725

59. Atp:2'-Deoxy-5-Hydroxymethylcytidine-5'-Diphosphate Phosphotransferase, EC 2.7.4.6
   2'-Deoxy-5-hydroxymethylcytidine-5'-diphosphate + ATP ⇌ 2'-Deoxy-5-hydroxymethylcytidine-5'-triphosphate + ADP  (cytosol)
   Genes: gaa:HX109_12110

60. ATP:deoxycitidine 5'-phosphotransferase, EC 2.7.1.145, 2.7.1.74
   Deoxycytidine + ATP ⇌ ADP + dCMP + H+  (cytosol)
   Genes: mlt:VC82_2042 or tlt:OCC_10494

61. 5'-Nucleotidase (Dcmp), EC 3.1.3.-, 3.1.3.5
   H2O + dCMP → Phosphate + Deoxycytidine  (cytosol)
   Genes: mhat:B824_6360 or ori:Q785_02475 or vpn:A21D_00711 or gaa:HX109_03420 or gaa:HX109_12820 or ibu:IB211_02953c or sva:SVA_2528